Aminoacyl-tRNA biosynthesis - Mycoplasma putrefaciens KS1
KEGG pathway mpf00970
Organism: Mycoplasma putrefaciens KS1 (Prokaryotes > Bacteria > Mycoplasmatota > Mycoplasma)
Projected from a reference pathway through KEGG orthologs, so not all of it need apply to this organism.
Class: Genetic Information Processing > Translation

Reactions:
- L-Asparaginyl-tRNA(Asn) => L-Aspartyl-tRNA(Asn). L-Asparaginyl-tRNA(Asn) + L-Glutamate + Orthophosphate + ADP <=> L-Aspartyl-tRNA(Asn) + L-Glutamine + ATP + H2O (R04212, EC 6.3.5.6). Catalysed by aspartyl-tRNA(Asn)/glutamyl-tRNA(Gln) amidotransferase subunit A: gatA (MPUT_0624); aspartyl-tRNA(Asn)/glutamyl-tRNA(Gln) amidotransferase subunit B: gatB (MPUT_0623); aspartyl-tRNA(Asn)/glutamyl-tRNA(Gln) amidotransferase subunit C: gatC (MPUT_0625).
- L-Glutamate => L-Glutamyl-tRNA(Gln). ATP + L-Glutamate + tRNA(Gln) <=> AMP + Diphosphate + L-Glutamyl-tRNA(Gln) (R03651, EC 6.1.1.24). Catalysed by nondiscriminating glutamyl-tRNA synthetase: gltX (MPUT_0687).
- Glutaminyl-tRNA => L-Glutamyl-tRNA(Gln). Glutaminyl-tRNA + L-Glutamate + Orthophosphate + ADP <=> L-Glutamyl-tRNA(Gln) + L-Glutamine + ATP + H2O (R03905, EC 6.3.5.7). Catalysed by aspartyl-tRNA(Asn)/glutamyl-tRNA(Gln) amidotransferase subunit A: gatA; aspartyl-tRNA(Asn)/glutamyl-tRNA(Gln) amidotransferase subunit B: gatB; aspartyl-tRNA(Asn)/glutamyl-tRNA(Gln) amidotransferase subunit C: gatC.
- L-Glutamate => L-Glutamyl-tRNA(Glu). tRNA(Glu) + L-Glutamate + ATP <=> L-Glutamyl-tRNA(Glu) + Diphosphate + AMP (R05578, EC 6.1.1.24). Catalysed by nondiscriminating glutamyl-tRNA synthetase: gltX.

Other genes on the map:
- MPUT_0607: tRNA-Ala [K14218]
- MPUT_0354: tRNA-Arg [K14219]
- MPUT_0609: tRNA-Arg [K14219]
- MPUT_0618: tRNA-Asn [K14220]
- MPUT_0602: tRNA-Asp [K14221]
- MPUT_0610: tRNA-Cys [K14222]
- MPUT_0483: tRNA-Gln [K14223]
- MPUT_0617: tRNA-Glu [K14224]
- MPUT_0465: tRNA-Gly [K14225]
- MPUT_0184: tRNA-His [K14226]
- MPUT_0175: tRNA-Ile [K14227]
- MPUT_0126: tRNA-Leu [K14228]
- MPUT_0246: tRNA-Leu [K14228]
- MPUT_0481: tRNA-Leu [K14228]
- MPUT_0125: tRNA-Lys [K14229]
- MPUT_0447: tRNA-Lys [K14229]
- MPUT_0482: tRNA-Lys [K14229]
- MPUT_0603: tRNA-Met [K14230]
- MPUT_0605: tRNA-Met [K14230]
- MPUT_0606: tRNA-Met [K14230]
- MPUT_0601: tRNA-Phe [K14231]
- MPUT_0608: tRNA-Pro [K14232]
- MPUT_0587: tRNA-Ser [K14233]
- MPUT_0604: tRNA-Ser [K14233]
- MPUT_0485: tRNA-Thr [K14234]
- MPUT_0615: tRNA-Thr [K14234]
- MPUT_0190: tRNA-Trp [K14235]
- MPUT_0484: tRNA-Tyr [K14236]
- MPUT_0616: tRNA-Val [K14237]
- MPUT_0189: tRNA-Trp [K14238]
